AGORA2 Bacteroides ovatus ERR1204053: Purine synthesis
Organism: Bacteroides ovatus ERR1204053
12 reactions and 12 genes.

1. adenylsuccinate lyase, EC 4.3.2.2
   N6-(1,2-Dicarboxyethyl)-AMP <-> AMP + Fumarate  (cytosol)
   Genes: ERR1204053.contigs.RAST.CDS.2891

2. adenylosuccinate lyase, EC 4.3.2.2
   (S)-2-[5-Amino-1-(5-phospho-D-ribosyl)imidazole-4-carboxamido]succinate <-> 5-Amino-1-(5-Phospho-D-ribosyl)imidazole-4-carboxamide + Fumarate  (cytosol)
   Genes: ERR1204053.contigs.RAST.CDS.2891

3. Phosphoribosylaminoimidazolecarboxamide Formyltransferase, EC 2.1.2.3
   10-Formyltetrahydrofolate + 5-Amino-1-(5-Phospho-D-ribosyl)imidazole-4-carboxamide <-> 5-Formamido-1-(5-phospho-D-ribosyl)imidazole-4-carboxamide + 5,6,7,8-Tetrahydrofolate  (cytosol)
   Genes: (ERR1204053.contigs.RAST.CDS.4359 or ERR1204053.contigs.RAST.CDS.204) and (ERR1204053.contigs.RAST.CDS.204 or ERR1204053.contigs.RAST.CDS.4359)

4. IMP Cyclohydrolase, EC 2.1.2.3, 3.5.4.10
   H2O + IMP <-> 5-Formamido-1-(5-phospho-D-ribosyl)imidazole-4-carboxamide  (cytosol)
   Genes: (ERR1204053.contigs.RAST.CDS.204 or ERR1204053.contigs.RAST.CDS.4359) and (ERR1204053.contigs.RAST.CDS.204 or ERR1204053.contigs.RAST.CDS.4359)

5. Glutamine Phosphoribosyldiphosphate Amidotransferase, EC 2.4.2.14
   L-glutamine + H2O + 5-Phospho-alpha-D-ribose 1-diphosphate -> L-glutamate + Diphosphate + 5-Phospho-beta-D-ribosylamine  (cytosol)
   Genes: ERR1204053.contigs.RAST.CDS.4399 or ERR1204053.contigs.RAST.CDS.1129

6. phosphoribosylglycinamide synthetase, EC 6.3.4.13
   ATP + Glycine + 5-Phospho-beta-D-ribosylamine -> ADP + N1-(5-Phospho-D-ribosyl)glycinamide + H+ + phosphate  (cytosol)
   Genes: ERR1204053.contigs.RAST.CDS.4567

7. phosphoribosylglycinamide formyltransferase, irreversible, EC 2.1.2.2
   10-Formyltetrahydrofolate + N1-(5-Phospho-D-ribosyl)glycinamide -> N2-Formyl-N1-(5-phospho-D-ribosyl)glycinamide + H+ + 5,6,7,8-Tetrahydrofolate  (cytosol)
   Genes: ERR1204053.contigs.RAST.CDS.1915

8. Phosphoribosylformylglycinamidine Synthase, EC 6.3.5.3
   ATP + N2-Formyl-N1-(5-phospho-D-ribosyl)glycinamide + L-glutamine + H2O -> ADP + 2-(Formamido)-N1-(5-phospho-D-ribosyl)acetamidine + L-glutamate + H+ + phosphate  (cytosol)
   Genes: ERR1204053.contigs.RAST.CDS.276 and ERR1204053.contigs.RAST.CDS.276 and unknown gene

9. phosphoribosylaminoimidazole synthase, EC 6.3.3.1
   ATP + 2-(Formamido)-N1-(5-phospho-D-ribosyl)acetamidine -> ADP + 5-amino-1-(5-phospho-D-ribosyl)imidazole + 2 H+ + phosphate  (cytosol)
   Genes: ERR1204053.contigs.RAST.CDS.2024

10. Phosphoribosylaminoimidazole carboxylase, EC 4.1.1.21
   5-amino-1-(5-phospho-D-ribosyl)imidazole + ATP + Bicarbonate -> 5-amino-1-(5-phospho-D-ribosyl)imidazole-4-carboxylate + ADP + H+ + phosphate  (cytosol)
   Genes: ERR1204053.contigs.RAST.CDS.1480 and unknown gene

11. phosphoribosylaminoimidazolesuccinocarboxamide synthase, EC 6.3.2.6
   5-amino-1-(5-phospho-D-ribosyl)imidazole-4-carboxylate + L-aspartate + ATP -> (S)-2-[5-Amino-1-(5-phospho-D-ribosyl)imidazole-4-carboxamido]succinate + ADP + H+ + phosphate  (cytosol)
   Genes: ERR1204053.contigs.RAST.CDS.2033

12. GAR transformylase-T, EC 2.1.2.-
   ATP + Formate + N1-(5-Phospho-D-ribosyl)glycinamide -> ADP + N2-Formyl-N1-(5-phospho-D-ribosyl)glycinamide + H+ + phosphate  (cytosol)
   Genes: ERR1204053.contigs.RAST.CDS.5022